Glycolysis in Mycobacterium europaeum

Class: Carbohydrate degradation. Proteins placed by automatic annotation (unreviewed entries).

Sub-pathway: D-glyceraldehyde 3-phosphate and glycerone phosphate from D-glucose
Step 2 of 4: glucose-6-phosphate isomerase (EC 5.3.1.9). Genes: pgi (BN000_00315, A0A0U1CVC8)
  alpha-D-glucose 6-phosphate = beta-D-fructose 6-phosphate [RHEA:11816]
Step 3 of 4: 6-phosphofructokinase (EC 2.7.1.11); tagatose-6-phosphate kinase (EC 2.7.1.144). Genes: pfkA (BN000_05090, A0A0U1DQI1)
  beta-D-fructose 6-phosphate + ATP = beta-D-fructose 1,6-bisphosphate + ADP + H(+) [RHEA:16109]
  D-tagatofuranose 6-phosphate + ATP = D-tagatofuranose 1,6-bisphosphate + ADP + H(+) [RHEA:12420]
Step 4 of 4: fructose-bisphosphate aldolase (EC 4.1.2.13). Genes: BN000_01543 (A0A0U1D5M3)
  beta-D-fructose 1,6-bisphosphate = D-glyceraldehyde 3-phosphate + dihydroxyacetone phosphate [RHEA:14729]

Sub-pathway: D-glyceraldehyde 3-phosphate from glycerone phosphate
Step 1 of 1: triose-phosphate isomerase (EC 5.3.1.1). Genes: tpiA (BN000_05667, A0A0U1DTN7)
  D-glyceraldehyde 3-phosphate = dihydroxyacetone phosphate [RHEA:18585]

Sub-pathway: pyruvate from D-glyceraldehyde 3-phosphate
Step 2 of 5: phosphoglycerate kinase (EC 2.7.2.3). Genes: pgk (BN000_05666, A0A0U1DWT6)
  (2R)-3-phosphoglycerate + ATP = (2R)-3-phospho-glyceroyl phosphate + ADP [RHEA:14801]
Step 3 of 5: phosphoglycerate mutase (2,3-diphosphoglycerate-dependent) (EC 5.4.2.11); phosphoglycerate mutase (2,3-diphosphoglycerate-independent) (EC 5.4.2.12). Genes: gpmA (BN000_02091, A0A0U1DAT4)
  (2R)-2-phosphoglycerate = (2R)-3-phosphoglycerate [RHEA:15901]
Step 4 of 5: phosphopyruvate hydratase (EC 4.2.1.11). Genes: eno (BN000_00215, A0A0U1CWU1)
  (2R)-2-phosphoglycerate = phosphoenolpyruvate + H2O [RHEA:10164]
Step 5 of 5: pyruvate kinase (EC 2.7.1.40). Genes: pykA (BN000_03098, A0A0U1DH69)
  pyruvate + ATP = phosphoenolpyruvate + ADP + H(+) [RHEA:18157]
